MapMan bin: Cytoskeleton organisation > microtubular network > microtubule Tubulin heterodimer formation > gamma-Tubulin Ring Complex (gamma-TuRC) > gamma tubulin component TUG1
Species: Eucalyptus grandis
Database: MapMan bin assignment (PLAZA 5.0)
Identifier: 20.1.2.1.1
Parent bin: Cytoskeleton organisation > microtubular network > microtubule Tubulin heterodimer formation > gamma-Tubulin Ring Complex (gamma-TuRC)

Genes assigned to this bin (1):
- LOC104443383 (tubulin gamma-1 chain)
